L-cysteine biosynthesis in Methylophaga nitratireducenticrescens

Class: Amino-acid biosynthesis. Proteins placed by automatic annotation (unreviewed entries).

Sub-pathway: L-cysteine from L-serine
Step 2 of 2: cysteine synthase (EC 2.5.1.47). Genes: Q7A_1384 (I1XIJ5)
  O-acetyl-L-serine + hydrogen sulfide = L-cysteine + acetate [RHEA:14829]
